Pathway: Peroxisome - Sulfurisphaera javensis
KEGG pathway sjv04146
Organism: Sulfurisphaera javensis (Prokaryotes > Archaea > Thermoproteota > Sulfurisphaera)
The steps and any description are KEGG's general ones. This genome's genes are matched to them by orthology.
Only part of this genome's gene assignments is listed here.
Class: Cellular Processes > Transport and catabolism

Peroxisomes are essential organelles that play a key role in redox signalling and lipid homeostasis. They contribute to many crucial metabolic processes such as fatty acid oxidation, biosynthesis of ether lipids and free radical detoxification. The biogenesis of peroxisomes starts with the early peroxins PEX3, PEX16 and PEX19 and proceeds via several steps. The import of membrane proteins into peroxisomes needs PEX19 for recognition, targeting and insertion via docking at PEX3. Matrix proteins in the cytosol are recognized by peroxisomal targeting signals (PTS) and transported to the docking complex at the peroxisomal membrane. Peroxisomes' deficiencies lead to severe and often fatal inherited peroxisomal disorders (PD). PDs are usually classified in two groups. The first group is disorders of peroxisome biogenesis which include Zellweger syndrome, and the second group is single peroxisomal enzyme deficiencies.

## Genes
SJAV_05110: isocitrate dehydrogenase [K00031; EC 1.1.1.42]
mvk (SJAV_05290): mevalonate kinase [K00869; EC 2.7.1.36]
SJAV_23540: long-chain-fatty-acid---CoA ligase [K01897; EC 6.2.1.3]
